L-tryptophan degradation via kynurenine pathway in Streptomyces himalayensis subsp. aureolus

Class: Amino-acid degradation. Proteins placed by automatic annotation (unreviewed entries).

Sub-pathway: L-kynurenine from L-tryptophan
Step 1 of 2: tryptophan 2,3-dioxygenase (EC 1.13.11.11). Genes: kynA (H1V43_05890, A0A7W2CXV7)
  L-tryptophan + O2 = N-formyl-L-kynurenine [RHEA:24536]
